GMP biosynthesis via salvage pathway in Pseudoalteromonas piscicida

Class: Purine metabolism. Proteins placed by automatic annotation (unreviewed entries).

Member: inosine kinase (EC 2.7.1.73). Genes: gsk (CEX98_11950, A0A2A5JQA7)
  guanosine + ATP = GMP + ADP + H(+) [RHEA:27710]
  inosine + ATP = IMP + ADP + H(+) [RHEA:21140]
